# Propanoate metabolism - Bosea vaviloviae
KEGG pathway bvv00640
Organism: Bosea vaviloviae (Prokaryotes > Bacteria > Alphaproteobacteria > Allobosea)
The steps and any description are KEGG's general ones. This genome's genes are matched to them by orthology.
Class: Metabolism > Carbohydrate metabolism

[Propanoyl-CoA metabolism, propanoyl-CoA => succinyl-CoA (module M00741, complete in this genome)]
1) Propanoyl-CoA => (S)-Methylmalonyl-CoA. ATP + Propanoyl-CoA + HCO3- <=> ADP + Orthophosphate + (S)-Methylmalonyl-CoA (R01859, EC 6.4.1.3). Catalysed by propionyl-CoA carboxylase alpha subunit: BHK69_22955; propionyl-CoA carboxylase beta subunit: BHK69_24165.
2) (S)-Methylmalonyl-CoA <=> (R)-Methylmalonyl-CoA. (R)-Methylmalonyl-CoA <=> (S)-Methylmalonyl-CoA (R02765, EC 5.1.99.1). Catalysed by methylmalonyl-CoA/ethylmalonyl-CoA epimerase: BHK69_20515.
3) (R)-Methylmalonyl-CoA <=> Succinyl-CoA (R00833, EC 5.4.99.2). Catalysed by methylmalonyl-CoA mutase: BHK69_12695, BHK69_12715.

[Further reactions]
* Propenoyl-CoA <=> 3-Hydroxypropionyl-CoA. 3-Hydroxypropionyl-CoA <=> Propenoyl-CoA + H2O (R03045, EC 4.2.1.17). Catalysed by enoyl-CoA hydratase: BHK69_05120; 3-hydroxyacyl-CoA dehydrogenase / enoyl-CoA hydratase / 3-hydroxybutyryl-CoA epimerase: BHK69_10670.
* 3-Oxopropanoate => Acetyl-CoA. 3-Oxopropanoate + CoA + NAD+ <=> Acetyl-CoA + CO2 + NADH + H+ (R00705, EC 1.2.1.18, 1.2.1.27). Catalysed by malonate-semialdehyde dehydrogenase (acetylating) / methylmalonate-semialdehyde dehydrogenase: BHK69_10035.
* 3-Oxopropanoate => Acetyl-CoA. 3-Oxopropanoate + CoA + NADP+ <=> Acetyl-CoA + CO2 + NADPH + H+ (R00706, EC 1.2.1.18). Catalysed by malonate-semialdehyde dehydrogenase (acetylating) / methylmalonate-semialdehyde dehydrogenase: BHK69_10035.
* Propanoyl-CoA <=> Propionyladenylate. Propionyladenylate + CoA <=> AMP + Propanoyl-CoA (R00926, EC 6.2.1.1, 6.2.1.17). Catalysed by acetyl-CoA synthetase: BHK69_30415, BHK69_28325, BHK69_28745, BHK69_02020, BHK69_15970; propionyl-CoA synthetase: prpE (BHK69_28210).
* Propionyladenylate <=> Propanoate. ATP + Propanoate <=> Diphosphate + Propionyladenylate (R01354, EC 6.2.1.1, 6.2.1.17). Catalysed by acetyl-CoA synthetase: BHK69_30415, BHK69_28325, BHK69_28745, BHK69_02020, BHK69_15970; propionyl-CoA synthetase: prpE.
* Thiamin diphosphate + 2-Oxobutanoate => 2-(alpha-Hydroxypropyl)thiamine diphosphate. 2-Oxobutanoate + Thiamin diphosphate <=> 2-(alpha-Hydroxypropyl)thiamine diphosphate + CO2 (R10996, EC 1.2.4.4). Catalysed by 2-oxoisovalerate dehydrogenase E1 component subunit alpha: BHK69_02860; 2-oxoisovalerate dehydrogenase E1 component subunit beta: BHK69_02865.
* 2-(alpha-Hydroxypropyl)thiamine diphosphate + Enzyme N6-(lipoyl)lysine <=> Enzyme N6-(S-propyldihydrolipoyl)lysine + Thiamin diphosphate (R10997, EC 1.2.4.4). Catalysed by 2-oxoisovalerate dehydrogenase E1 component subunit alpha: BHK69_02860; 2-oxoisovalerate dehydrogenase E1 component subunit beta: BHK69_02865.
* Enzyme N6-(S-propyldihydrolipoyl)lysine => Enzyme N6-(dihydrolipoyl)lysine + Propanoyl-CoA. Propanoyl-CoA + Enzyme N6-(dihydrolipoyl)lysine <=> CoA + Enzyme N6-(S-propyldihydrolipoyl)lysine (R10998, EC 2.3.1.168). Catalysed by 2-oxoisovalerate dehydrogenase E2 component (dihydrolipoyl transacylase): BHK69_02870.
* Enzyme N6-(dihydrolipoyl)lysine => Enzyme N6-(lipoyl)lysine. Enzyme N6-(dihydrolipoyl)lysine + NAD+ <=> Enzyme N6-(lipoyl)lysine + NADH + H+ (R07618, EC 1.8.1.4). Catalysed by dihydrolipoyl dehydrogenase: BHK69_19480, BHK69_02880, BHK69_03135.
* Propanoate <=> Propanoyl-CoA. Acetyl-CoA + Propanoate <=> Acetate + Propanoyl-CoA (R00928, EC 2.8.3.1). Catalysed by propionate CoA-transferase: BHK69_30430, BHK69_28625, BHK69_21300, BHK69_13640.
* Propenoyl-CoA => Propanoyl-CoA. Propanoyl-CoA + NADP+ <=> Propenoyl-CoA + NADPH + H+ (R00919, EC 1.3.1.-). Catalysed by acrylyl-CoA reductase (NADPH): BHK69_11785.
* 3-Oxopropanoate <=> beta-Alanine. L-Alanine + 3-Oxopropanoate <=> Pyruvate + beta-Alanine (R00907, EC 2.6.1.18). Catalysed by beta-alanine--pyruvate transaminase: BHK69_17740, BHK69_27530, BHK69_10675.
* beta-Alanine <=> 3-Oxopropanoate. beta-Alanine + 2-Oxoglutarate <=> 3-Oxopropanoate + L-Glutamate (R00908, EC 2.6.1.19). Catalysed by 4-aminobutyrate aminotransferase / (S)-3-amino-2-methylpropionate transaminase / 5-aminovalerate transaminase: BHK69_02285.
* Acetyl-CoA => Malonyl-CoA. ATP + Acetyl-CoA + HCO3- <=> ADP + Orthophosphate + Malonyl-CoA (R00742, EC 6.4.1.2). Catalysed by acetyl-CoA carboxylase, biotin carboxylase subunit: BHK69_21535, BHK69_19205; acetyl-CoA carboxylase carboxyl transferase subunit alpha: BHK69_01630; acetyl-CoA carboxylase carboxyl transferase subunit beta: BHK69_05890; acetyl-CoA carboxylase biotin carboxyl carrier protein: BHK69_21520, BHK69_21540, BHK69_19210.
* Malonyl-CoA => Acetyl-CoA. Malonyl-CoA <=> Acetyl-CoA + CO2 (R00233, EC 4.1.1.9). Catalysed by malonyl-CoA decarboxylase: BHK69_30095, BHK69_12285.
* (S)-Methylmalonate semialdehyde => Propanoyl-CoA. (S)-Methylmalonate semialdehyde + CoA + NAD+ <=> Propanoyl-CoA + CO2 + NADH + H+ (R00935, EC 1.2.1.27). Catalysed by malonate-semialdehyde dehydrogenase (acetylating) / methylmalonate-semialdehyde dehydrogenase: BHK69_10035.
* Succinate <=> Succinyl-CoA. ATP + Succinate + CoA <=> ADP + Orthophosphate + Succinyl-CoA (R00405, EC 6.2.1.5). Catalysed by succinyl-CoA synthetase alpha subunit: BHK69_03160; succinyl-CoA synthetase beta subunit: BHK69_03165.
* Hydroxyacetone => Propane-1,2-diol. Propane-1,2-diol + NAD+ <=> Hydroxyacetone + NADH + H+ (R10717, EC 1.1.1.6). Catalysed by glycerol dehydrogenase: BHK69_30500, BHK69_07190.
* (S)-Lactaldehyde <=> Methylglyoxal. (S)-Lactaldehyde + NAD+ <=> Methylglyoxal + NADH + H+ (R10715, EC 1.1.1.6). Catalysed by glycerol dehydrogenase: BHK69_30500, BHK69_07190.
* (S)-Lactate <=> Lactoyl-CoA. Lactoyl-CoA + Propanoate <=> (S)-Lactate + Propanoyl-CoA (R01449, EC 2.8.3.1). Catalysed by propionate CoA-transferase: BHK69_30430, BHK69_28625, BHK69_21300, BHK69_13640.

[Compounds on the reference map, across all species]
Acetyl-CoA; Succinate; Thiamin diphosphate; Malonyl-CoA; Succinyl-CoA; beta-Alanine; Propanoyl-CoA; 2-Oxobutanoate; Glycerone phosphate; Propanoate; (S)-Lactate; 3-Oxopropanoate; (S)-Lactaldehyde; Propanal; Acrylic acid; Methylglyoxal; Propane-1,2-diol; (S)-Methylmalonyl-CoA; Propynoate; Lactoyl-CoA; Propenoyl-CoA; 3-Hydroxypropanoate; (R)-Methylmalonyl-CoA; Methylmalonate; 2-Methylcitrate; beta-Alanyl-CoA; Propanoyl phosphate; (Z)-But-2-ene-1,2,3-tricarboxylate; (2S,3R)-3-Hydroxybutane-1,2,3-tricarboxylate; Hydroxyacetone; 3-Hydroxypropionyl-CoA; Propane-1-ol; Propionyladenylate; 2-Hydroxybutanoic acid; 3-Oxopropionyl-CoA; (S)-Methylmalonate semialdehyde; Enzyme N6-(lipoyl)lysine; Enzyme N6-(dihydrolipoyl)lysine; 2-(alpha-Hydroxypropyl)thiamine diphosphate; Enzyme N6-(S-propyldihydrolipoyl)lysine; 2-Methyl-trans-aconitate

[Modules complete in this genome]
* Propanoyl-CoA metabolism, propanoyl-CoA => succinyl-CoA (M00741)

[Related pathways]
* Glycolysis / Gluconeogenesis; Citrate cycle (TCA cycle); Glycine, serine and threonine metabolism; Cysteine and methionine metabolism; Valine, leucine and isoleucine degradation; beta-Alanine metabolism; Pyruvate metabolism; C5-Branched dibasic acid metabolism; Pantothenate and CoA biosynthesis
